A KEGG organism pathway
Organism: Dehalococcoides sp. UCH007 (Prokaryotes > Bacteria > Chloroflexota > Dehalococcoides)
Derived from the reference map by orthology, which does not show that the pathway is active here.

Genes:
  UCH007_07780: putative fatty-acid--CoA ligase [K01897; EC 6.2.1.3]
  UCH007_08680: putative fatty-acid--CoA ligase [K01897; EC 6.2.1.3]
  sodA (UCH007_07870): superoxide dismutase [K04564; EC 1.15.1.1]

This pathway is Peroxisome - Dehalococcoides sp. UCH007.
KEGG pathway duc04146
Class: Cellular Processes > Transport and catabolism

Peroxisomes are essential organelles that play a key role in redox signalling and lipid homeostasis. They contribute to many crucial metabolic processes such as fatty acid oxidation, biosynthesis of ether lipids and free radical detoxification. The biogenesis of peroxisomes starts with the early peroxins PEX3, PEX16 and PEX19 and proceeds via several steps. The import of membrane proteins into peroxisomes needs PEX19 for recognition, targeting and insertion via docking at PEX3. Matrix proteins in the cytosol are recognized by peroxisomal targeting signals (PTS) and transported to the docking complex at the peroxisomal membrane. Peroxisomes' deficiencies lead to severe and often fatal inherited peroxisomal disorders (PD). PDs are usually classified in two groups. The first group is disorders of peroxisome biogenesis which include Zellweger syndrome, and the second group is single peroxisomal enzyme deficiencies.
